Pyrroloquinoline quinone biosynthesis in Zestomonas carbonaria

Class: Cofactor biosynthesis. Proteins placed by automatic annotation (unreviewed entries).

Member: pyrroloquinoline-quinone synthase (EC 1.3.3.11). Genes: pqqC (PSEWESI4_04756, A0A7U7ESN5)
  6-(2-amino-2-carboxyethyl)-7,8-dioxo-1,2,3,4,7,8-hexahydroquinoline-2,4-dicarboxylate + 3 O2 = pyrroloquinoline quinone + 2 H2O2 + 2 H2O + H(+) [RHEA:10692]
Member: PqqA peptide cyclase (EC 1.21.98.4). Genes: pqqE (PSEWESI4_04758, A0A7U7ETP8)
  [PQQ precursor protein] + S-adenosyl-L-methionine = E-Y cross-linked-[PQQ precursor protein] + 5'-deoxyadenosine + L-methionine + H(+) [RHEA:56836]
Other members. Genes: PSEWESI4_01755 (A0A7U7EN06), pqqB (PSEWESI4_04755, A0A7U7ESM7), pqqD (PSEWESI4_04757, A0A7U7ESN6)
